KDO(2)-lipid A biosynthesis in Candidatus Phycosocius bacilliformis

Class: Glycolipid biosynthesis. Proteins placed by automatic annotation (unreviewed entries).

Other members. Genes: acpP (PbB2_00985, A0A2P2E8D1)
